Chorismate biosynthesis in Chryseolinea soli

Class: Metabolic intermediate biosynthesis. Proteins placed by automatic annotation (unreviewed entries).

Sub-pathway: chorismate from D-erythrose 4-phosphate and phosphoenolpyruvate
Step 3 of 7: 3-dehydroquinate dehydratase (EC 4.2.1.10). Genes: aroQ (D4L85_14870, A0A385SKN3)
  3-dehydroquinate = 3-dehydroshikimate + H2O [RHEA:21096]
Step 5 of 7: shikimate kinase (EC 2.7.1.71). Genes: aroK (D4L85_11805, A0A385SP25)
  shikimate + ATP = 3-phosphoshikimate + ADP + H(+) [RHEA:13121]
Step 6 of 7: 3-phosphoshikimate 1-carboxyvinyltransferase (EC 2.5.1.19). Genes: aroA (D4L85_05990, A0A385SW26)
  3-phosphoshikimate + phosphoenolpyruvate = 5-O-(1-carboxyvinyl)-3-phosphoshikimate + phosphate [RHEA:21256]
Step 7 of 7: chorismate synthase (EC 4.2.3.5). Genes: aroC (D4L85_06640, A0A385SK31)
  5-O-(1-carboxyvinyl)-3-phosphoshikimate = chorismate + phosphate [RHEA:21020]
